Carbohydrate metabolism > oxidative pentose phosphate pathway > non-oxidative phase > ribose 5-phosphate isomerase
Punica granatum, MapMan bin assignment (PLAZA 5.0)

Identifier: 3.9.2.1
Parent bin: Carbohydrate metabolism > oxidative pentose phosphate pathway > non-oxidative phase

Genes assigned to this bin (2):
- PGR119G2516
- PGR004G1834
